sakuranetin biosynthesis

Organism: Zea mays NC358
Source: MaizeGDB_E2P2_NC358 E2P2 pathway table (computationally predicted pathway/genome database)

Identifier: PWY-5116
Pathway class: Flavanone Biosynthesis; Flavonoid Phytoalexin Biosynthesis
Linked pathways: (2S)-naringenin -> flavonoid biosynthesis
Expected taxonomic range: Magnoliopsida
Expected taxonomic range: Magnoliopsida
References: PMID 15388982, 12596847, 10803956, 10975503, 9013895, 15907692, 12943774, 8987602, 8651913, 10814825, 12576658

Summary (from the reference record of this pathway):
General background: Sakuranetin (5,4'-dihydroxy-7-methoxyflavanone), an flavonoid phytoalexin belongs to a biosynthetic diverse group of compounds involved in the self-defense system of rice against fungal attacks. Besides the phenylpropanoid derivative sakuranetin the other phytoalexins of importance in rice are diterpenes (diterpene phytoalexins precursors biosynthesis) such as momilactone A, oryzalexin A and phytocassane A [PMID 15388982]. The antifungal activity of sakuranetin against Magnaporthe grisea (anamorph, Pyricularia oryzae) the agent of blast, a fungal rice disease causing yield losses up to 50% worldwide was significantly higher than its direct precursor naringenin. Sakuranetin is a highly inducible compound being formed after UV-irradiation [PMID 12596847], methionine application and wounding [PMID 10803956], jasmonic acid, CuCl2 and the phytotoxin coronatine [PMID 10975503], treatment with (-)-enantiomers of jasmonate-amino acid-conjugates, e.g. (-)-jasmonoyl-L-phenylalanine [PMID 9013895] and after fungal infection [PMID 12596847] [PMID 15907692]. However, sakuranetin is not restricted to rice and has also been found in other plants executing a similar function as a phytoalexin [PMID 12943774]. About the pathway: Sakuranetin is catalyzed by the naringenin 7-O-methyltransferase from naringenin using S-adenosyl-L-methionine as methyl group donor. The 7-O-methylation has been discussed as the fungi-toxic principle since naringenin itself does not exhibit mentionable anti-fungal activities. It has been demonstrated that introducing a methyl group to the 7-O-position of the flavonoid A-ring of potential phytoalexins such as apigeninidin considerably increased the fungicidal activity [PMID 8987602]. The naringenin 7-O-methyltransferase (NOMT) catalyzing the formation of sakuranetin has been purified from Oryza sativa and characterized with regard to physical properties and kinetic parameters [PMID 8651913] [PMID 10814825]. Besides naringenin other flavanones such as luteolin and apigenin (see luteolin biosynthesis) were accepted as substrates with comparable turnover rates but isoflavanones, dihydroflavonols and phenylpropanoid acids, e.g. caffeic acid were not [PMID 10814825]. The degradation of sakuranetin has been far less investigated. The metabolism of sakuranetin by the filamentous fungi Cunninghamella elegans yielded both naringenin and its 4'-sulfate derivative indicating that the fungus is able to demethylate at the 7-O-position of the flavanone A ring followed by sulfation of the 4'-position in ring B [PMID 12576658].

Steps:
1. S-adenosyl-L-methionine + (2S)-naringenin => (2S)-sakuranetin + S-adenosyl-L-homocysteine + H+ (EC 2.1.1.232; RXN-7773)
   enzyme: naringenin 7-O-methyltransferase, encoded by Zm00037ab403810

Genes (1): Zm00037ab403810
